# Redox homeostasis > ascorbate-based redox regulation

Organism: Brassica rapa
Source: MapMan bin assignment (PLAZA 5.0)

Redox homeostasis > ascorbate-based redox regulation > ascorbate peroxidase (APX) (11):
- BraA01t00260Z
- BraA01t04291Z
- BraA03t12039Z
- BraA03t13728Z
- BraA03t15178Z
- BraA03t15399Z
- BraA06t23706Z
- BraA07t31815Z
- BraA08t35447Z
- BraA09t38586Z
- BraA09t41951Z

Redox homeostasis > ascorbate-based redox regulation > monodehydroascorbate reductase (MDAR) (7):
- BraA09t37050Z
- BraA09t40055Z
- BraA02t08567Z
- BraA03t12749Z
- BraA06t27010Z
- BraA03t09511Z
- BraA07t29813Z

Redox homeostasis > ascorbate-based redox regulation > dehydroascorbate reductase (DHAR) (3):
BraA06t24683Z, BraA02t07017Z, BraA10t44311Z

Redox homeostasis > ascorbate-based redox regulation > glutathione reductase (GR) (4):
- BraA03t13485Z
- BraA04t16228Z
- BraA07t28620Z
- BraA09t40217Z

Redox homeostasis > ascorbate-based redox regulation > cyt-b561 electron shuttle hemoprotein (CYBASC) (8):
BraA01t01638Z, BraA02t06258Z, BraA03t14683Z, BraA04t16817Z, BraA06t24256Z, BraA07t29046Z, BraA08t34658Z, BraA09t41551Z

Redox homeostasis > ascorbate-based redox regulation > ascorbate metabolism (30):
BraA01t01762Z, BraA02t05085Z, BraA02t05974Z, BraA02t06052Z, BraA02t06451Z, BraA02t08808Z, BraA03t11460Z, BraA03t11743Z, BraA03t12105Z, BraA03t12391Z, BraA03t12488Z, BraA03t14766Z, BraA03t15255Z, BraA04t18482Z, BraA04t18865Z, BraA05t19104Z, BraA05t19105Z, BraA05t19106Z, BraA05t19544Z, BraA05t19629Z, BraA05t20489Z, BraA05t23135Z, BraA06t23281Z, BraA06t25053Z, BraA06t26724Z,
BraA08t33702Z, BraA08t34022Z, BraA09t35708Z, BraA10t43476Z, BraSC246t45833Z

Identifier: 10.5
Parent bin: Redox homeostasis
Child terms with annotated genes: Redox homeostasis > ascorbate-based redox regulation > ascorbate peroxidase (APX) (11); Redox homeostasis > ascorbate-based redox regulation > monodehydroascorbate reductase (MDAR) (7); Redox homeostasis > ascorbate-based redox regulation > dehydroascorbate reductase (DHAR) (3); Redox homeostasis > ascorbate-based redox regulation > glutathione reductase (GR) (4); Redox homeostasis > ascorbate-based redox regulation > cyt-b561 electron shuttle hemoprotein (CYBASC) (8); Redox homeostasis > ascorbate-based redox regulation > ascorbate metabolism (30)
